Prephenate biosynthesis in Hornefia porci

Class: Metabolic intermediate biosynthesis. Proteins placed by automatic annotation (unreviewed entries).

Sub-pathway: prephenate from chorismate
Step 1 of 1: chorismate mutase (EC 5.4.99.5); prephenate dehydratase (EC 4.2.1.51). Genes: BHK98_04325 (A0A1Q9JGN6)
  chorismate = prephenate [RHEA:13897]
  prephenate + H(+) = 3-phenylpyruvate + CO2 + H2O [RHEA:21648]
